A KEGG organism pathway
Organism: Escherichia fergusonii (Prokaryotes > Bacteria > Enterobacteria > Escherichia)
Projected from a reference pathway through KEGG orthologs, so not all of it need apply to this organism.

Reaction sequence 1:
(1) Catechol => cis,cis-Muconate. Catechol + Oxygen <=> cis,cis-Muconate (R00817, EC 1.13.11.1). Catalysed by catechol 1,2-dioxygenase: catA (EFER_1481).
(2) cis,cis-Muconate <=> (S)-5-Oxo-2,5-dihydrofuran-2-acetate (R06989, EC 5.5.1.1). Catalysed by muconate cycloisomerase: catB (EFER_1479).
(3) (S)-5-Oxo-2,5-dihydrofuran-2-acetate <=> 2-Oxo-2,3-dihydrofuran-5-acetate (R06990, EC 5.3.3.4). Catalysed by muconolactone D-isomerase: catC (EFER_1480).
(4) 2-Oxo-2,3-dihydrofuran-5-acetate => 3-Oxoadipate. 2-Oxo-2,3-dihydrofuran-5-acetate + H2O <=> 3-Oxoadipate (R02991, EC 3.1.1.24). Catalysed by 3-oxoadipate enol-lactonase: pcaD (EFER_1632).

Further reactions:
  2-Hydroxymuconate <=> gamma-Oxalocrotonate (R03966, EC 5.3.2.6). Catalysed by 4-oxalocrotonate tautomerase: ydcE (EFER_1475).
  3-Oxoadipate => 3-Oxoadipyl-CoA. Succinyl-CoA + 3-Oxoadipate <=> Succinate + 3-Oxoadipyl-CoA (R02990, EC 2.8.3.6). Catalysed by 3-oxoadipate CoA-transferase, alpha subunit: pcaI (EFER_1636); 3-oxoadipate CoA-transferase, beta subunit: pcaJ (EFER_1635).
  3-Oxoadipyl-CoA => Succinyl-CoA + Acetyl-CoA. Succinyl-CoA + Acetyl-CoA <=> CoA + 3-Oxoadipyl-CoA (R00829, EC 2.3.1.16, 2.3.1.174). Catalysed by acetyl-CoA acyltransferase: fadA (EFER_3636), yfcY (EFER_0822); 3-oxoadipyl-CoA thiolase: paaJ (EFER_1634).
  3,4-Dihydroxybenzoate => 3-Carboxy-cis,cis-muconate. 3,4-Dihydroxybenzoate + Oxygen <=> 3-Carboxy-cis,cis-muconate (R01631, EC 1.13.11.3). Catalysed by protocatechuate 3,4-dioxygenase, alpha subunit: pcaG (EFER_1501); protocatechuate 3,4-dioxygenase, beta subunit: pcaH (EFER_1502).
  3-Carboxy-cis,cis-muconate => 2-Carboxy-2,5-dihydro-5-oxofuran-2-acetate. 2-Carboxy-2,5-dihydro-5-oxofuran-2-acetate <=> 3-Carboxy-cis,cis-muconate (R03307, EC 5.5.1.2). Catalysed by 3-carboxy-cis,cis-muconate cycloisomerase: pcaB (EFER_1633).
  2-Carboxy-2,5-dihydro-5-oxofuran-2-acetate <=> 2-Oxo-2,3-dihydrofuran-5-acetate. 2-Carboxy-2,5-dihydro-5-oxofuran-2-acetate <=> 2-Oxo-2,3-dihydrofuran-5-acetate + CO2 (R03470, EC 4.1.1.44). Catalysed by 4-carboxymuconolactone decarboxylase: pcaC (EFER_1631), EFER_3828.
  4-Hydroxybenzoate <=> 3,4-Dihydroxybenzoate. 4-Hydroxybenzoate + Oxygen + NADPH + H+ <=> 3,4-Dihydroxybenzoate + NADP+ + H2O (R01298, EC 1.14.13.2). Catalysed by p-hydroxybenzoate 3-monooxygenase: EFER_4403.
  3-Hydroxypimeloyl-CoA => 3-Oxopimeloyl-CoA. 3-Hydroxypimeloyl-CoA + NAD+ <=> 3-Oxopimeloyl-CoA + NADH + H+ (R05305, EC 1.1.1.35). Catalysed by 3-hydroxyacyl-CoA dehydrogenase / enoyl-CoA hydratase / 3-hydroxybutyryl-CoA epimerase: yfcX (EFER_0823); 3-hydroxyacyl-CoA dehydrogenase / enoyl-CoA hydratase / 3-hydroxybutyryl-CoA epimerase / enoyl-CoA isomerase: fadB (EFER_3635).
  3-Oxopimeloyl-CoA => Glutaryl-CoA. 3-Oxopimeloyl-CoA + CoA <=> Glutaryl-CoA + Acetyl-CoA (R05586, EC 2.3.1.16). Catalysed by acetyl-CoA acyltransferase: fadA, yfcY.
  Crotonoyl-CoA => (S)-3-Hydroxybutanoyl-CoA. (S)-3-Hydroxybutanoyl-CoA <=> Crotonoyl-CoA + H2O (R03026, EC 4.2.1.17). Catalysed by enoyl-CoA hydratase: paaF (EFER_1603); 3-hydroxyacyl-CoA dehydrogenase / enoyl-CoA hydratase / 3-hydroxybutyryl-CoA epimerase: yfcX; 3-hydroxyacyl-CoA dehydrogenase / enoyl-CoA hydratase / 3-hydroxybutyryl-CoA epimerase / enoyl-CoA isomerase: fadB.
  (S)-3-Hydroxybutanoyl-CoA => Acetoacetyl-CoA. (S)-3-Hydroxybutanoyl-CoA + NADP+ <=> Acetoacetyl-CoA + NADPH + H+ (R01976, EC 1.1.1.157). Catalysed by 3-hydroxybutyryl-CoA dehydrogenase: paaH (EFER_1601).
  Acetoacetyl-CoA => Acetyl-CoA. 2 Acetyl-CoA <=> CoA + Acetoacetyl-CoA (R00238, EC 2.3.1.16, 2.3.1.9). Catalysed by acetyl-CoA C-acetyltransferase: atoB (EFER_0935), yqeF (EFER_2775); acetyl-CoA acyltransferase: fadA, yfcY.
  Glutaconyl-1-CoA => Crotonoyl-CoA. Glutaconyl-1-CoA <=> Crotonoyl-CoA + CO2 (R03028, EC 1.3.8.6, 7.2.4.5). Catalysed by carboxybiotin decarboxylase: EFER_3127, oadB (EFER_0028).
  Benzoate => (1R,6S)-1,6-Dihydroxycyclohexa-2,4-diene-1-carboxylate. Benzoate + NADH + H+ + Oxygen <=> (1R,6S)-1,6-Dihydroxycyclohexa-2,4-diene-1-carboxylate + NAD+ (R05621, EC 1.14.12.10). Catalysed by benzoate/toluate 1,2-dioxygenase subunit alpha: benA (EFER_1482); benzoate/toluate 1,2-dioxygenase subunit beta: benB (EFER_1483); benzoate/toluate 1,2-dioxygenase reductase component: benC (EFER_1484).
  (1R,6S)-1,6-Dihydroxycyclohexa-2,4-diene-1-carboxylate => Catechol. (1R,6S)-1,6-Dihydroxycyclohexa-2,4-diene-1-carboxylate + NAD+ <=> Catechol + NADH + CO2 + H+ (R00813, EC 1.3.1.25). Catalysed by dihydroxycyclohexadiene carboxylate dehydrogenase: benD (EFER_1485).
  Benzoate => (1R,6S)-1,6-Dihydroxycyclohexa-2,4-diene-1-carboxylate. Benzoate + NADPH + H+ + Oxygen <=> (1R,6S)-1,6-Dihydroxycyclohexa-2,4-diene-1-carboxylate + NADP+ (R05622, EC 1.14.12.10). Catalysed by benzoate/toluate 1,2-dioxygenase subunit alpha: benA; benzoate/toluate 1,2-dioxygenase subunit beta: benB; benzoate/toluate 1,2-dioxygenase reductase component: benC.

This pathway is Benzoate degradation - Escherichia fergusonii.
KEGG pathway efe00362
Class: Metabolism > Xenobiotics biodegradation and metabolism

Modules complete in this genome:
  Benzoate degradation, benzoate => catechol / methylbenzoate => methylcatechol (M00551)
  Catechol ortho-cleavage, catechol => 3-oxoadipate (M00568)
